One subsystem of EMBL GEMs Acetobacter papayae JCM 25143, a genome-scale metabolic model of Acetobacter papayae JCM 25143: 3 reactions and 1 gene.
The model file names no subsystems; reactions are grouped by the subsystem or pathway that their identifiers have in BiGG, VMH, KEGG or MetaCyc, so a group may be only a fragment of its pathway.

reaction | equation | compartment | EC | gene rule | PMID
Hydroxymethylpyrimidine kinase (CTP) | 4-Amino-5-hydroxymethyl-2-methylpyrimidine + CTP => 4-Amino-2-methyl-5-phosphomethylpyrimidine + CDP + H+ | cytosol | - | WP_081773599.1 | -
Hydroxymethylpyrimidine kinase (UTP) | 4-Amino-5-hydroxymethyl-2-methylpyrimidine + UTP => 4-Amino-2-methyl-5-phosphomethylpyrimidine + H+ + UDP | cytosol | - | WP_081773599.1 | -
Hydroxymethylpyrimidine kinase (GTP) | 4-Amino-5-hydroxymethyl-2-methylpyrimidine + GTP => 4-Amino-2-methyl-5-phosphomethylpyrimidine + GDP + H+ | cytosol | - | WP_081773599.1 | -

Subsystem: Vitamins and Cofactor Biosynthesis